Pyrimidine biosynthesis in Candidatus Rickettsiella viridis Ap-RA04

Genome GCF_003966755.1 (Gammaproteobacteria); 9 of 10 orthologous groups present.

- PyrB, Asparta (COG0540; Hte carbamoyltransferase, catalytic subunit): DMP02_RS00815 (WP_126322223.1, 307 aa)
- AllB, Dihydroorotase (COG0044; EC 3.5.2.3): DMP02_RS00825 (WP_126322225.1, 408 aa)
  (S)-dihydroorotate + H2O = N-carbamoyl-L-aspartate + H(+)
- PyrD, Dihydroorotate dehydrogenase (COG0167; EC 1.3.5.2): DMP02_RS00800 (WP_126322220.1, 358 aa)
  (S)-dihydroorotate + a quinone = orotate + a quinol
- PyrE, Orotate phosphoribosyltransferase (COG0461; EC 2.4.2.10): DMP02_RS03145 (WP_126322630.1, 178 aa)
  orotidine 5'-phosphate + diphosphate = orotate + 5-phospho-alpha-D-ribose 1-diphosphate
- PyrF, Orotidine-5'-phosphate decarboxylase (COG0284; EC 4.1.1.23): DMP02_RS03735 (WP_126322736.1, 260 aa)
  orotidine 5'-phosphate + H(+) = UMP + CO2
- Adk, Adenylate kinase (COG0563; EC 2.7.4.3): DMP02_RS05940 (WP_126323235.1, 221 aa)
  AMP + ATP = 2 ADP
- PyrH, Uridylate kinase (COG0528; EC 2.7.4.22): DMP02_RS04165 (WP_126322811.1, 242 aa)
  UMP + ATP = UDP + ADP
- Ndk, Nucleoside diphosphate kinase (COG0105; EC 2.7.4.6): DMP02_RS00980 (WP_126322253.1, 142 aa)
  (1) a ribonucleoside 5'-diphosphate + ATP = a ribonucleoside 5'-triphosphate + ADP. (2) a 2'-deoxyribonucleoside 5'-diphosphate + ATP = a 2'-deoxyribonucleoside 5'-triphosphate + ADP
- PyrG, CTP synthase (UTP-ammonia lyase) (COG0504; EC 6.3.4.2): DMP02_RS02605 (WP_126322532.1, 550 aa)
  UTP + L-glutamine + ATP + H2O = CTP + L-glutamate + ADP + phosphate + 2 H(+)
Not found in this genome: PyrC (COG0418)
